activated TAK1 mediates p38 MAPK activation

Organism: Mus musculus
Source: Reactome R-MMU-450302; GO: p38MAPK cascade (GO:0038066)

Inferred computationally, by protein orthology, from the curated human pathway; names of forms and residue numbers follow that pathway's proteins.

Evidence (PubMed): 15837794, 8533096, 26988982, 10878576, 8622669

Parent pathway: MAP kinase activation

Steps in order:

Step 1: activated human TAK1 phosphorylates MKK3/MKK6
Equation: 2 ATP + MKK3, MKK6 => 2 ADP + p-S218,T222-MAP2K3, p-S207,T211-MAP2K6
Location: cytosol
Enzyme or catalyst: Activated TAK complexes, protein serine/threonine kinase activity (active unit: p-T184,T187-MAP3K7 (Map3k7)) (EC 2.7.11.-)
Where:
  MKK3, MKK6 = any of MAP2K3, MAP2K6
  p-S218,T222-MAP2K3, p-S207,T211-MAP2K6 = any of p-S218,T222-MAP2K3 (Map2k3), Map2k6 {O-phospho-L-serine at 207, O-phospho-L-threonine at 211}
  p-S218,T222-MAP2K3 (Map2k3): with O-phospho-L-serine at 218, O-phospho-L-threonine at 222
  Activated TAK complexes = any of hp-IRAK1:K63polyUboligo-TRAF6:Activated TAK1 complex, PAMP:NOD oligomer:K63-polyUb-RIP2:NEMO:activated TAK1 complex, K63pUb-TRAF6:TAB1:TAB2,TAB3:free pUb:p-T-TAK1, p-IRAK2:K63-linked pUb oligo-TRAF6:free K63-linked pUb:p-TAK1complex
  hp-IRAK1:K63polyUboligo-TRAF6:Activated TAK1 complex = complex of hp-IRAK1:3xK63-polyUb-TRAF6:3xUBE2N:UBE2V1, TAK1 complex
  hp-IRAK1:3xK63-polyUb-TRAF6:3xUBE2N:UBE2V1 = complex of 2 K63polyUb-TRAF6, 3 UBE2N:UBE2V1, hp-IRAK1:K63polyUb-TRAF6
  K63polyUb-TRAF6: with ubiquitinylated lysine at 124
  UBE2N:UBE2V1 = complex of UBE2N, UBE2V1
  hp-IRAK1:K63polyUb-TRAF6 = complex of K63polyUb-TRAF6, p-2S,S376,T,T209,T387-IRAK1 (Irak1)
  p-2S,S376,T,T209,T387-IRAK1 (Irak1): with O-phospho-L-threonine at 387, O-phospho-L-serine at 376, O-phospho-L-threonine at 209, 2 x O-phospho-L-serine, O-phospho-L-threonine
  TAK1 complex = complex of TAB2,TAB3, TAB1, MAP3K7
  TAB2,TAB3 = any of TAB2, TAB3
  PAMP:NOD oligomer:K63-polyUb-RIP2:NEMO:activated TAK1 complex = complex of PAMP:NOD oligomer:K63-polyUb-RIP2:NEMO, TAK1 complex
  PAMP:NOD oligomer:K63-polyUb-RIP2:NEMO = complex of IKBKG, PAMP:NOD oligomer:K63-Ub-RIP2
  PAMP:NOD oligomer:K63-Ub-RIP2 = complex of 6 Ub-209-RIPK2 (Ripk2), PAMP:NOD oligomer
  Ub-209-RIPK2 (Ripk2): with ubiquitinylated lysine at 209
  PAMP:NOD oligomer = any of NOD1:iE-DAP oligomer, MDP:NOD2 oligomer
  NOD1:iE-DAP oligomer = complex of 6 NOD1:iE-DAP
  NOD1:iE-DAP = complex of iE-DAP, NOD1
  iE-DAP = gamma-D-glutamyl-meso-diaminopimelic acid
  MDP:NOD2 oligomer = complex of 6 MDP:NOD2
  MDP:NOD2 = complex of NOD2, MDP
  MDP = muramyl dipeptide
  K63pUb-TRAF6:TAB1:TAB2,TAB3:free pUb:p-T-TAK1 = complex of K63polyUb-TRAF6, 2 K63polyUb, 2 TAB2,TAB3, 2 TAB1, 2 p-T184,T187-MAP3K7 (Map3k7)
  p-T184,T187-MAP3K7 (Map3k7): with O-phospho-L-threonine at 184, O-phospho-L-threonine at 187
  p-IRAK2:K63-linked pUb oligo-TRAF6:free K63-linked pUb:p-TAK1complex = complex of 3 K63polyUb, p-IRAK2:K63-linked pUb oligo-TRAF6, 3 p-T184,T187-MAP3K7 (Map3k7)
  p-IRAK2:K63-linked pUb oligo-TRAF6 = complex of 3 K63polyUb-TRAF6, p-IRAK2 (Irak2)
  p-IRAK2 (Irak2): with phosphorylated residue
Evidence (PubMed): 15837794, 8533096, 16186825, 8622669
Follows, from another pathway: Auto phosphorylation of TAK1 bound to p-IRAK2:pUb oligo-TRAF6: free K63 pUb:TAB1:TAB2/TAB3 (in IRAK2 mediated activation of TAK1 complex); Activation of TAK1 complex bound to activated TLR4 complex (in TRAF6-mediated induction of TAK1 complex within TLR4 complex)
Followed by: step 2

Step 2: Phosphorylated MKK3/MKK6 migrates to nucleus
Equation: p-S218,T222-MAP2K3, p-S207,T211-MAP2K6 [cytosol] => p-S189,T193-MAP2K3, p-S207,T211-MAP2K6 [nucleoplasm]
Where:
  p-S189,T193-MAP2K3, p-S207,T211-MAP2K6 = any of p-S218,T222-MAP2K3 (Map2k3), p-S207,T211-MAP2K6 (Map2k6)
  p-S207,T211-MAP2K6 (Map2k6): with O-phospho-L-serine at 207, O-phospho-L-threonine at 211
Evidence (PubMed): 7535770, 9768359
Follows, from another pathway: MAP3K5 phosphorylates MKK3 and MKK6 (in Oxidative Stress Induced Senescence)
Followed by: step 3
Leads on, in another pathway, to: MAP2K6 phosphorylates PIP4K2B (in PI5P Regulates TP53 Acetylation); Activated human MKK3/MKK6 phosphorylates p38 MAPK complexed with MAPKAPK5 (in Oxidative Stress Induced Senescence)

Step 3: Activated human MKK3/MKK6 phosphorylates p38 MAPK complexed with MAPKAPK2 or MAPKAPK3
Equation: 2 ATP + p38 MAPK:MAPKAPK2,3 => 2 ADP + p-p38 MAPK: MAPKAPK2,3
Location: nucleoplasm
Enzyme or catalyst: p-S189,T193-MAP2K3, p-S207,T211-MAP2K6, MAP kinase kinase activity (EC 2.7.12.2)
Where:
  p38 MAPK:MAPKAPK2,3 = complex of MAPKAP2,3, MAPK14,MAPK11
  MAPKAP2,3 = any of Mapkapk2, Mapkapk3
  MAPK14,MAPK11 = any of MAPK11, MAPK14
  p-p38 MAPK: MAPKAPK2,3 = complex of MAPKAP2,3, p-MAPK11/p-MAPK14
  p-MAPK11/p-MAPK14 = any of p-T180,Y182-Mapk11, p-T180,Y182-Mapk14
  p-T180,Y182-Mapk11: with O-phospho-L-threonine at 180, O4'-phospho-L-tyrosine at 182
  p-T180,Y182-Mapk14: with O-phospho-L-threonine at 180, O4'-phospho-L-tyrosine at 182
Evidence (PubMed): 7535770, 8622669
Followed by: step 4
Leads on, in another pathway, to: Phosphorylated MAPKs phosphorylate ATF-2 (in Activation of the AP-1 family of transcription factors)

Step 4: Active p38 MAPK phosphorylates MAPKAPK2 or 3
Equation: 3 ATP + p-p38 MAPK: MAPKAPK2,3 => 3 ADP + p-p38 MAPK:p-MAPKAPK2/3
Location: nucleoplasm
Enzyme or catalyst: p-p38 MAPK: MAPKAPK2,3, protein serine/threonine kinase activity (active unit: p-MAPK11/p-MAPK14) (EC 2.7.11.-)
Where:
  p-p38 MAPK:p-MAPKAPK2/3 = complex of Active MAPKAP kinase, p-MAPK11/p-MAPK14
  Active MAPKAP kinase = any of p-T222,S272,T334-MAPKAPK2 (Mapkapk2), p-S,2T-MAPKAPK3 (Mapkapk3)
  p-T222,S272,T334-MAPKAPK2 (Mapkapk2): with O-phospho-L-threonine at 222, O-phospho-L-serine at 272, O-phospho-L-threonine at 334
  p-S,2T-MAPKAPK3 (Mapkapk3): with 2 x O-phospho-L-threonine, O-phospho-L-serine
Evidence (PubMed): 8626550, 8622688, 17255097, 8846784, 15287722, 8774846, 17395714, 12171911
Followed by: step 5

Step 5: Nuclear export of human p38 MAPK mediated by its substrate MAPKAPK2 or 3
Equation: p-p38 MAPK:p-MAPKAPK2/3 [nucleoplasm] => p-p38 MAPK: p-S272,T222,T334-MAPKAPK2, p-S,2T-MAPKAPK3 [cytosol]
Where:
  p-p38 MAPK: p-S272,T222,T334-MAPKAPK2, p-S,2T-MAPKAPK3 = complex of phospho-MAPK p38 alpha/beta, p-S272,T222,T334-MAPKAPK2, p-S,2T-MAPKAPK3
  phospho-MAPK p38 alpha/beta = any of phospho-MAP kinase p38 alpha (Mapk14), phospho-MAP kinase p38 beta (Mapk11)
  phospho-MAP kinase p38 alpha (Mapk14): with O-phospho-L-threonine at 180, O4'-phospho-L-tyrosine at 182
  phospho-MAP kinase p38 beta (Mapk11): with O-phospho-L-threonine at 180, O4'-phospho-L-tyrosine at 182
  p-S272,T222,T334-MAPKAPK2, p-S,2T-MAPKAPK3 = any of p-S272,T222,T334-MAPKAPK2 (Mapkapk2), p-S,2T-MAPKAPK3 (Mapkapk3)
  p-S272,T222,T334-MAPKAPK2 (Mapkapk2): with O-phospho-L-threonine at 222, O-phospho-L-serine at 272, O-phospho-L-threonine at 334
Evidence (PubMed): 9768359, 12171911

Genes (19): Ikbkg, Irak1, Irak2, Map2k3, Map2k6, Map3k7, Mapk11, Mapk14, Mapkapk2, Mapkapk3, Nod1, Nod2, Ripk2, Tab1, Tab2, Tab3, Traf6, Ube2n, Ube2v1